# Glycosylphosphatidylinositol (GPI)-anchor biosynthesis - Manis javanica (Malayan pangolin)
KEGG pathway mjv00563
Organism: Manis javanica (Malayan pangolin) (Eukaryotes > Animals > Mammals > Pholidota)
Projected from a reference pathway through KEGG orthologs, so not all of it need apply to this organism.
Class: Metabolism > Glycan biosynthesis and metabolism

Cell surface proteins can be attached to the cell membrane via the glycolipid structure called glycosylphosphatidylinositol (GPI) anchor. Hundreds of GPI-anchored proteins have been identified in many eukaryotes ranging from protozoa and fungi to mammals. All protein-linked GPI anchors share a common core structure, characterized by the substructure Man (a1-4) GlcN (a1-6) myo-inositol-1P-lipid. Biosynthesis of GPI anchors proceeds in three stages: (i) preassembly of a GPI precursor in the ER membrane, (ii) attachment of the GPI to the C-terminus of a newly synthesized protein in the lumen of the ER, and (iii) lipid remodeling and/or carbohydrate side-chain modifications in the ER and the Golgi. Defects of GPI anchor biosynthesis gene result in a genetic disorder, paroxysmal nocturnal hemoglobinuria.

GPI-anchor remodeling (module M00983, complete in this genome):
(1) C22970 => C22971. C22970 + H2O <=> C22971 + Hexadecanoic acid (R13398, EC 3.-.-.-). Catalysed by GPI inositol-deacylase: PGAP1 (108385101).
(2) C22971 => C22963. C22971 + H2O <=> C22963 + Ethanolamine phosphate (R13399, EC 3.1.-.-). Catalysed by ethanolamine phosphate phosphodiesterase: MPPE1 (108405271).
(3) C22963 => C22964. C22963 + H2O <=> C22964 + Unsaturated fatty acid (R13394, EC 3.1.1.-). Catalysed by post-GPI attachment to proteins factor 3: PGAP3 (108390010).
(4) C22964 => C22965. C22964 + Stearoyl-CoA <=> C22965 + CoA (R13396, EC 2.3.1.-). Catalysed by post-GPI attachment to proteins factor 2: PGAP2 (108400547).

GPI-anchor biosynthesis, core oligosaccharide (module M00065, partly present):
(1) 1-Phosphatidyl-D-myo-inositol => (GlcNAc)1 (Ino-P)1. UDP-N-acetyl-D-glucosamine + 1-Phosphatidyl-D-myo-inositol <=> UDP + G00143 (R05916, EC 2.4.1.198). Catalysed by phosphatidylinositol N-acetylglucosaminyltransferase subunit A: PIGA (108384372); phosphatidylinositol N-acetylglucosaminyltransferase subunit H: PIGH (108401159); phosphatidylinositol N-acetylglucosaminyltransferase subunit C: PIGC (108396552); phosphatidylinositol N-acetylglucosaminyltransferase subunit Q: PIGQ (108386113); phosphatidylinositol N-acetylglucosaminyltransferase subunit P: PIGP (108393957); phosphatidylinositol N-acetylglucosaminyltransferase subunit Y: PIGY (108394529).
(2) (GlcNAc)1 (Ino-P)1 => (GlcN)1 (Ino-P)1. G00143 + H2O <=> G00144 + Acetate (R05917, EC 3.5.1.89). Catalysed by N-acetylglucosaminylphosphatidylinositol deacetylase: PIGL (108403992).
(3) (GlcN)1 (Ino-P)1 => (GlcN)1 (Ino(acyl)-P)1. G00144 + Palmitoyl-CoA <=> G00145 + CoA (R05918, EC 2.3.-.-). Catalysed by glucosaminylphosphatidylinositol acyltransferase: PIGW (108383258).
(4) (GlcN)1 (Ino(acyl)-P)1 => (GlcN)1 (Ino(acyl)-P)1 (Man)1. Dolichyl phosphate D-mannose + G00145 <=> Dolichyl phosphate + G00146 (R05919, EC 2.4.1.-). Catalysed by GPI mannosyltransferase 1 subunit M: PIGM (108403039); GPI mannosyltransferase 1 subunit X: PIGX (108391171).
(5) (GlcN)1 (Ino(acyl)-P)1 (Man)1 <=> (GlcN)1 (Ino(acyl)-P)1 (Man)2. G00146 + Dolichyl phosphate D-mannose <=> G13128 + Dolichyl phosphate (R12350, EC 2.4.1.-). Catalysed by GPI mannosyltransferase 2: PIGV (108397834).
(6) (GlcN)1 (Ino(acyl)-P)1 (Man)2 <=> (GlcN)1 (Ino(acyl)-P)1 (Man)2 (EtN)1 (P)1. G13128 + Phosphatidylethanolamine <=> G00148 + 1,2-Diacyl-sn-glycerol (R12351, EC 2.7.-.-). Catalysed by GPI ethanolamine phosphate transferase 1: PIGN (108404023).
(7) (GlcN)1 (Ino(acyl)-P)1 (Man)2 (EtN)1 (P)1 => (GlcN)1 (Ino(acyl)-P)1 (Man)3 (EtN)1 (P)1. Reaction R05922. No gene is listed for this step.
(8) (GlcN)1 (Ino(acyl)-P)1 (Man)3 (EtN)1 (P)1 => (GlcN)1 (Ino(acyl)-P)1 (Man)3 (EtN)2 (P)2. Phosphatidylethanolamine + G00149 <=> 1,2-Diacyl-sn-glycerol + G13044 (R08107, EC 2.7.-.-). Catalysed by GPI ethanolamine phosphate transferase 2/3 subunit F: PIGF (108387703); GPI ethanolamine phosphate transferase 3 subunit O: PIGO (108404411).
(9) (GlcN)1 (Ino(acyl)-P)1 (Man)3 (EtN)2 (P)2 => (GlcN)1 (Ino(acyl)-P)1 (Man)3 (EtN)3 (P)3. Phosphatidylethanolamine + G13044 <=> 1,2-Diacyl-sn-glycerol + G13152 (R12702, EC 2.7.-.-). Catalysed by GPI ethanolamine phosphate transferase 2/3 subunit F: PIGF; ethanolamine phosphate transferase 2 subunit G: PIGG (108401410).

Further reactions:
(GlcN)1 (Ino-P)1 => 6-(alpha-D-glucosaminyl)-1D-myo-inositol. G00144 + H2O <=> 6-(alpha-D-glucosaminyl)-1D-myo-inositol + Phosphatidate (R06623, EC 3.1.4.50). Catalysed by glycosylphosphatidylinositol phospholipase D: GPLD1 (108399074).
Dolichyl phosphate D-mannose + (GlcN)1 (Ino(acyl)-P)1 (Man)3 (EtN)1 (P)1 => (GlcN)1 (Ino(acyl)-P)1 (Man)4 (EtN)1 (P)1. Dolichyl phosphate D-mannose + G00149 <=> Dolichyl phosphate + G00140 (R07129, EC 2.4.1.-). Catalysed by GPI mannosyltransferase 4: PIGZ (108400623).
(GlcN)1 (Ino(acyl)-P)1 (Man)4 (EtN)1 (P)1 + Phosphatidylethanolamine => (GlcN)1 (Ino(acyl)-P)1 (Man)4 (EtN)2 (P)2. Phosphatidylethanolamine + G00140 <=> 1,2-Diacyl-sn-glycerol + G00141 (R05923, EC 2.7.-.-). Catalysed by GPI ethanolamine phosphate transferase 2/3 subunit F: PIGF; GPI ethanolamine phosphate transferase 3 subunit O: PIGO.
(GlcN)1 (Ino(acyl)-P)1 (Man)4 (EtN)2 (P)2 + Phosphatidylethanolamine => (GlcN)1 (Ino(acyl)-P)1 (Man)4 (EtN)3 (P)3. Phosphatidylethanolamine + G00141 <=> 1,2-Diacyl-sn-glycerol + G00151 (R05924, EC 2.7.-.-). Catalysed by GPI ethanolamine phosphate transferase 2/3 subunit F: PIGF; ethanolamine phosphate transferase 2 subunit G: PIGG.
C22972 => Hexadecanoic acid + C22966. C22972 + H2O <=> C22966 + Hexadecanoic acid (R12687, EC 3.-.-.-). Catalysed by GPI inositol-deacylase: PGAP1.
C22966 => C22967. C22966 + H2O <=> C22967 + Unsaturated fatty acid (R13395, EC 3.1.1.-). Catalysed by post-GPI attachment to proteins factor 3: PGAP3.
(GlcN)1 (Man)3 (EtN)2 (P)2 (protein)1 (Ino-P)1 => (GalNAc)1 (GlcN)1 (Man)3 (EtN)2 (P)2 (protein)1 (Ino-P)1. UDP-N-acetyl-D-galactosamine + G13046 <=> UDP + G13350 (R13390). Catalysed by post-GPI attachment to proteins factor 4: PGAP4 (108397384).
(GalNAc)1 (GlcN)1 (Man)3 (EtN)2 (P)2 (protein)1 (Ino-P)1 => (Gal)1 (GalNAc)1 (GlcN)1 (Man)3 (EtN)2 (P)2 (protein)1 (Ino-P)1. UDP-D-galactose + G13350 <=> UDP + G13351 (R13391, EC 2.4.1.62). Catalysed by ganglioside galactosyltransferase: B3GALT4 (108396197).

Other genes on the map:
GPAA1 (108403709): GPI-anchor transamidase subunit GAA1 [K05289]
PIGK (108410352): GPI-anchor transamidase subunit K [K05290]
PIGS (108396882): GPI-anchor transamidase subunit S [K05291]
PIGT (108384927): GPI-anchor transamidase subunit T [K05292]
PIGU (108391257): GPI-anchor transamidase subunit U [K05293]

Modules complete in this genome:
GPI-anchor remodeling (M00983)
